One subsystem of EMBL GEMs Tistrella mobilis KA081020 065, a genome-scale metabolic model of Tistrella mobilis KA081020 065: 9 reactions and 7 genes.
The model file names no subsystems; reactions are grouped by the subsystem or pathway that their identifiers have in BiGG, VMH, KEGG or MetaCyc, so a group may be only a fragment of its pathway.

- L-Arginine + H2O => Urea + L Ornithine in the cytosol. Arginase (EC 3.5.3.1), encoded by WP_014747092.1.
- Carbamoyl phosphate + L Ornithine <=> L-Citrulline + H+ + Phosphate in the cytosol. Ornithine carbamoyltransferase (EC 2.1.3.3), no gene assigned.
- (R)-2,3-Dihydroxy-3-methylpentanoate => H2O + R 2 Oxo 3 methylpentanoate in the cytosol. Dihydroxy acid dehydratase  2 3 dihydroxy 3 methylpentanoate, encoded by WP_014747334.1.
- H2O + L-Isoleucine + NAD+ <=> H+ + NADH + Ammonium + R 2 Oxo 3 methylpentanoate in the cytosol. Isoleucine dehydrogenase (EC 1.4.1.20, 1.4.1.9), encoded by WP_014746085.1.
- Reduced glutathione + H2O <=> Cys-Gly + L-Glutamate in the extracellular space. Gamma glutamyltransferase (EC 3.4.19, 3.4.19.13), encoded by WP_014753144.1.
- L-Glutamate + 3-(Imidazol-4-yl)-2-oxopropyl phosphate => 2-Oxoglutarate + H+ + L-Histidinol phosphate in the cytosol. Histidinol phosphate transaminase (EC 2.6.1.9), encoded by WP_014743659.1.
- CoA + NAD+ + S Methylmalonate semialdehyde => CO2 + NADH + Propanoyl-CoA in the cytosol. Methylmalonate semialdehyde dehydrogenase  acylating, no gene assigned.
- L-Cysteine + H2O => H+ + Hydrogen sulfide + Ammonium + Pyruvate in the cytosol. Tryptophanase  L cysteine (EC 4.4.1.1, 4.4.1.28, 4.4.1.8), encoded by WP_014747992.1.
- L-Aspartate + 2-keto-4-methylthiobutyrate => L-Methionine + Oxaloacetate in the cytosol. 2 keto 4 methylthiobutyrate transamination, encoded by WP_014747305.1.

Subsystem: Amino acids and related molecules